# RNA processing > pre-mRNA splicing > U2-type-intron-specific major spliceosome > U5 small nuclear ribonucleoprotein particle (snRNP) > protein factor (U5-15kDa/YLS8)

Organism: Trochodendron aralioides
Source: MapMan bin assignment (PLAZA 5.0)

Genes assigned to this bin (1):
- TAR629G2537

Identifier: 16.2.1.4.1
Parent bin: RNA processing > pre-mRNA splicing > U2-type-intron-specific major spliceosome > U5 small nuclear ribonucleoprotein particle (snRNP)
